Pathway: Proteasome - Mycolicibacterium tokaiense
KEGG pathway mty03050
Organism: Mycolicibacterium tokaiense (Prokaryotes > Bacteria > Actinomycetota > Mycolicibacterium)
Derived from the reference map by orthology, which does not show that the pathway is active here.
Class: Genetic Information Processing > Folding, sorting and degradation

The proteasome is a protein-destroying apparatus involved in many essential cellular functions, such as regulation of cell cycle, cell differentiation, signal transduction pathways, antigen processing for appropriate immune responses, stress signaling, inflammatory responses, and apoptosis. It is capable of degrading a variety of cellular proteins in a rapid and timely fashion and most substrate proteins are modified by ubiquitin before their degradation by the proteasome. The proteasome is a large protein complex consisting of a proteolytic core called the 20S particle and ancillary factors that regulate its activity in various ways. The most common form is the 26S proteasome containing one 20S core particle and two 19S regulatory particles that enable the proteasome to degrade ubiquitinated proteins by an ATP-dependent mechanism. Another form is the immunoproteasome containing two 11S regulatory particles, PA28 alpha and PA28 beta, which are induced by interferon gamma under the conditions of intensified immune response. Other regulatory particles include PA28 gamma and PA200. Although PA28 gamma also belongs to a family of activators of the 20S proteasome, it is localized within the nucleus and forms a homoheptamer. PA28 gamma has been implicated in the regulation of cell cycle progression and apoptosis. PA200 has been identified as a large nuclear protein that stimulates proteasomal hydrolysis of peptides.

Genes:
- mpa (MTOK_53770): proteasome-associated ATPase [K13527]
- prcA (MTOK_53510): proteasome subunit alpha [K03432; EC 3.4.25.1]
- MTOK_37840: hypothetical protein [K03433; EC 3.4.25.1]
- prcB (MTOK_53520): proteasome subunit beta [K03433; EC 3.4.25.1]
